A KEGG organism pathway
Organism: Nostoc flagelliforme (Prokaryotes > Bacteria > Cyanobacteriota > Nostoc)
Genes are placed on KEGG's reference pathway by orthology. The organism may not use every step.

Interactions and regulation (reference wiring, genes placed by orthology):
Key: -> activation, -| inhibition, => induced expression, =| repressed expression, --- binding, -+- dissociation, ..> indirect effect, -/- lost interaction, ... state change.
COO91_04394 [oxa] -| beta-Lactam antibiotics
beta-Lactam antibiotics -| COO91_04543 [mrcA]/COO91_08905 [mrcA]; COO91_00604 [ftsI]; the complex of COO91_00891 [acrB]/COO91_02785 [acrB]/COO91_08717 [acrB] + COO91_00892 [acrA] group (COO91_00892 [acrA], COO91_02784 [acrA], COO91_04267 [acrA], COO91_08718 [acrA])
beta-Lactam antibiotics -> COO91_08807 [ampG] (indirect effect)
COO91_08807 [ampG] -> COO91_04683 [nagZ] (indirect effect)
COO91_02226 [penP]/COO91_07123 [penP] -| beta-Lactam antibiotics

Genes:
COO91_08807: ampG, MFS transporter, PAT family, beta-lactamase induction signal transducer AmpG [K08218]
COO91_04683: nagZ, beta-N-acetylhexosaminidase [K01207; EC 3.2.1.52]
COO91_02226: penP, beta-lactamase class A [K17836; EC 3.5.2.6]
COO91_07123: penP, beta-lactamase class A [K17836; EC 3.5.2.6]
COO91_00892: Multidrug efflux pump subunit AcrA [K03585]
COO91_02784: Multidrug efflux pump subunit AcrA [K03585]
COO91_04267: Multidrug efflux pump subunit AcrA [K03585]
COO91_08718: Multidrug efflux pump subunit AcrA [K03585]
COO91_00891: Multidrug efflux pump subunit AcrB [K18138]
COO91_02785: Multidrug efflux pump subunit AcrB [K18138]
COO91_08717: Multidrug efflux pump subunit AcrB [K18138]
COO91_04543: Membrane carboxypeptidase [K05366; EC 2.4.99.28, 3.4.16.4]
COO91_08905: mrcA, penicillin-binding protein 1A [K05366; EC 2.4.99.28, 3.4.16.4]
COO91_00604: ftsI, cell division protein FtsI [K03587; EC 3.4.16.4]
COO91_04394: oxa, beta-lactamase class D [K17838; EC 3.5.2.6]

Name of this pathway: beta-Lactam resistance - Nostoc flagelliforme
KEGG pathway nfl01501
Class: Human Diseases > Drug resistance: antimicrobial
